MapMan bin: Protein modification > tyrosine sulfation
Species: Avicennia marina
Database: MapMan bin assignment (PLAZA 5.0)
Identifier: 18.6
Parent bin: Protein modification
Child terms with annotated genes: Protein modification > tyrosine sulfation > tyrosyl protein sulfotransferase (1)

Protein modification > tyrosine sulfation > tyrosyl protein sulfotransferase (1):
- MSTRG.21118
